Lysine degradation - Christiangramia forsetii
KEGG pathway gfo00310
Organism: Christiangramia forsetii (Prokaryotes > Bacteria > Bacteroidota > Christiangramia)
Projected from a reference pathway through KEGG orthologs, so not all of it need apply to this organism.
Class: Metabolism > Amino acid metabolism

## Reactions
- 5-Aminopentanoate <=> 5-Oxopentanoate. 5-Aminopentanoate + 2-Oxoglutarate <=> 5-Oxopentanoate + L-Glutamate (R02274, EC 2.6.1.48). Catalysed by 4-aminobutyrate aminotransferase / (S)-3-amino-2-methylpropionate transaminase / 5-aminovalerate transaminase: gabT (GFO_2173).
- 5-Oxopentanoate <=> Glutarate. 5-Oxopentanoate + NAD+ + H2O <=> Glutarate + NADH + H+ (R02401, EC 1.2.1.20). Catalysed by succinate-semialdehyde dehydrogenase / glutarate-semialdehyde dehydrogenase: GFO_0958, GFO_1513, gabD (GFO_2167).
- Glutaryl-CoA => Crotonoyl-CoA. Glutaryl-CoA + Electron-transferring flavoprotein <=> Crotonoyl-CoA + Reduced electron-transferring flavoprotein + CO2 (R02488, EC 1.3.8.6). Catalysed by glutaryl-CoA dehydrogenase: GFO_0131, GFO_0313.
- Acetoacetyl-CoA => Acetyl-CoA. 2 Acetyl-CoA <=> CoA + Acetoacetyl-CoA (R00238, EC 2.3.1.9). Catalysed by acetyl-CoA C-acetyltransferase: GFO_1326, atoB (GFO_1507).
- L-2-Aminoadipate 6-semialdehyde <=> L-2-Aminoadipate (R13037). Catalysed by L-aminoadipate-semialdehyde dehydrogenase: GFO_3401.
- [Dihydrolipoyllysine-residue succinyltransferase] S-glutaryldihydrolipoyllysine => Glutaryl-CoA. Glutaryl-CoA + Enzyme N6-(dihydrolipoyl)lysine <=> CoA + [Dihydrolipoyllysine-residue succinyltransferase] S-glutaryldihydrolipoyllysine (R02571, EC 2.3.1.61). Catalysed by 2-oxoglutarate dehydrogenase E2 component (dihydrolipoamide succinyltransferase): GFO_2250, sucB (GFO_3082).
- Enzyme N6-(dihydrolipoyl)lysine => Enzyme N6-(lipoyl)lysine. Enzyme N6-(dihydrolipoyl)lysine + NAD+ <=> Enzyme N6-(lipoyl)lysine + NADH + H+ (R07618, EC 1.8.1.4). Catalysed by dihydrolipoyl dehydrogenase: lpd (GFO_1202), lpd (GFO_1679), lpd (GFO_1865), lpd (GFO_2165).

## Compounds on the reference map, across all species
Acetyl-CoA; 2-Oxoglutarate; Glycine; Succinate; L-Lysine; Thiamin diphosphate; Butanoyl-CoA; Acetoacetate; 2-Oxoadipate; Acetoacetyl-CoA; L-Pipecolate; 5-Aminopentanoate; N6-(L-1,3-Dicarboxypropyl)-L-lysine; (S)-2,3,4,5-Tetrahydropyridine-2-carboxylate; Carnitine; Glutarate; Glutaryl-CoA; D-Lysine; Crotonoyl-CoA; L-2-Aminoadipate; 5-Aminopentanamide; (R)-2-Hydroxyglutarate; (3S)-3,6-Diaminohexanoate; (S)-3-Hydroxybutanoyl-CoA; 4-Trimethylammoniobutanal; 4-Trimethylammoniobutanoate; (3S,5S)-3,5-Diaminohexanoate; Procollagen 5-hydroxy-L-lysine; (3S)-3-Hydroxy-N6,N6,N6-trimethyl-L-lysine; Cadaverine; Protein lysine; N6-Acetyl-L-lysine; 5-Acetamidopentanoate; (S)-2-Hydroxyglutarate; 6-Amino-2-oxohexanoate; 5-Oxopentanoate; 5-Phosphooxy-L-lysine; (S)-5-Amino-3-oxohexanoic acid; N6,N6,N6-Trimethyl-L-lysine; D-Lysopine; L-2-Aminoadipate 6-semialdehyde; Delta1-Piperideine-2-carboxylate; 5-(D-Galactosyloxy)-L-lysine-procollagen; (2R,5S)-2,5-Diaminohexanoate; L-3-Aminobutyryl-CoA; Protein N6-methyl-L-lysine; Protein N6,N6-dimethyl-L-lysine; Protein N6,N6,N6-trimethyl-L-lysine; 6-Acetamido-2-oxohexanoate; 2-Amino-5-oxohexanoate; [Dihydrolipoyllysine-residue succinyltransferase] S-glutaryldihydrolipoyllysine; 5-Aminopentanal; Enzyme N6-(lipoyl)lysine; Enzyme N6-(dihydrolipoyl)lysine; L-Hydroxylysine; 4-Carboxy-1-hydroxybutyryl-ThPP

## Related pathways
- Citrate cycle (TCA cycle); Lysine biosynthesis; Biotin metabolism
